Organism: Mus musculus (translated from human by orthology)
Modification: phosphorylation
Evidence: text mining, prediction, high-throughput screens or automatic expansion of pathway diagrams; not curated as such by hand; the effect may be indirect

Proteins and sites reported downstream:
- Hpd: Thr382 [REACH; PMID 31537781]

Upstream protein: Ttc36
Protein name: Tetratricopeptide repeat protein 36